Mureine biosynthesis in Candidatus Uabimicrobium amorphum SRT547

Genome GCF_009002475.1 (Planctomycetota); 6 of 11 orthologous groups present.

- MurA, UDP-N-acetylglucosamine enolpyruvyl transferase (COG0766; EC 2.5.1.7): UABAM_RS17905 (WP_151969381.1, 419 aa)
- MurB, UDP-N-acetylmuramate dehydrogenase (COG0812; 1.3.1.98): UABAM_RS08915 (WP_151967652.1, 302 aa)
- MurC, UDP-N-acetylmuramate-alanine ligase (COG0773; EC 6.3.2.8): UABAM_RS08920 (WP_151967653.1, 450 aa)
- MurD, UDP-N-acetylmuramoylalanine-D-glutamate ligase (COG0771; EC 6.3.2.9): UABAM_RS04930 (WP_151966889.1, 428 aa)
- Rfe, UDP-N-acetylmuramyl pentapeptide phosphotransferase/UDP-N-acetylglucosamine-1-phosphate transferase (COG0472; EC 2.7.8.13): UABAM_RS08930 (WP_151967655.1, 335 aa), UABAM_RS28835 (WP_173013638.1, 312 aa), UABAM_RS30135 (WP_151971697.1, 361 aa)
- MurG, UDP-N-acetylglucosamine:LPS N-acetylglucosamine transferase (COG0707; EC 2.4.1.227): UABAM_RS08925 (WP_173013218.1, 362 aa)
Not found in this genome: MurE (COG0769), MurF (COG0770), MurI (COG0796), DdlA (COG1181), Alr (COG0787)
